MapMan bin: Protein translocation
Species: Solanum tuberosum
Database: MapMan bin assignment (PLAZA 5.0)
Identifier: 23
Child terms with annotated genes: Protein translocation > chloroplast (52); Protein translocation > mitochondrion (36); Protein translocation > endoplasmic reticulum (33); Protein translocation > peroxisome (23); Protein translocation > nucleus (50); Protein translocation > plasmodesmata intercellular trafficking (2)

Protein translocation > chloroplast (52):
- LOC102577670 (protein TIC 20-I, chloroplastic)
- LOC102578154 (translocase of chloroplast 90, chloroplastic)
- LOC102578900 (short-chain dehydrogenase TIC 32, chloroplastic-like)
- LOC102579773 (short-chain dehydrogenase TIC 32, chloroplastic-like)
- LOC102580406 (ankyrin repeat domain-containing protein 2B-like)
- LOC102580426 (short-chain dehydrogenase TIC 32, chloroplastic-like)
- LOC102582221 (chaperone protein dnaJ 8, chloroplastic-like)
- LOC102582319 (sec-independent protein translocase protein TATB, chloroplastic)
- LOC102583072 (sec-independent protein translocase protein TATA, chloroplastic)
- LOC102584657 (translocase of chloroplast 159, chloroplastic)
- LOC102584946 (protein translocase subunit SECA1, chloroplastic)
- LOC102585654 (cell division protein FtsY homolog, chloroplastic)
- LOC102585784 (preprotein translocase subunit SCY1, chloroplastic)
- LOC102586760 (malate dehydrogenase, chloroplastic-like)
- LOC102587221 (chaperone protein dnaJ 8, chloroplastic)
- LOC102588407 (translocase of chloroplast 120, chloroplastic)
- LOC102588619 (protein TIC 22-like, chloroplastic)
- LOC102589462 (protein LHCP TRANSLOCATION DEFECT)
- LOC102589953 (ankyrin repeat domain-containing protein 2B-like)
- LOC102591560 (protein TIC 100)
- LOC102593389 (translocase of chloroplast 34, chloroplastic)
- LOC102593509 (nucleoid-associated protein At4g30620, chloroplastic-like)
- LOC102594520 (translocase of chloroplast 120, chloroplastic)
- LOC102594993 (malate dehydrogenase, chloroplastic-like)
- LOC102595507 (short-chain dehydrogenase TIC 32, chloroplastic-like)
- LOC102595772 (inner membrane protein PPF-1, chloroplastic)
- LOC102596744 (uncharacterized LOC102596744)
- LOC102597318 (nucleoid-associated protein At4g30620, chloroplastic)
- LOC102597369 (ALBINO3-like protein 1, chloroplastic)
- LOC102597934 (sec-independent protein translocase protein TATC, chloroplastic)
- LOC102598930 (malate dehydrogenase, chloroplastic)
- LOC102599839 (protein TIC 22, chloroplastic)
- LOC102600205 (signal recognition particle 54 kDa protein, chloroplastic)
- LOC102601164 (protein TOC75-3, chloroplastic)
- LOC102601192 (signal recognition particle 43 kDa protein, chloroplastic)
- LOC102601433 (protein TIC 56, chloroplastic)
- LOC102601586 (protein TIC 20-I, chloroplastic-like)
- LOC102602127 (E3 ubiquitin-protein ligase KEG)
- LOC102605419 (protein TIC 62, chloroplastic)
- LOC102605482 (protein TIC 55, chloroplastic)
- LOC102606028 (preprotein translocase subunit SECE1)
- PGSC0003DMG400011395
- PGSC0003DMG400011646
- PGSC0003DMG400015060
- PGSC0003DMG400015064
- PGSC0003DMG400020533
- PGSC0003DMG400020534
- PGSC0003DMG400020691
- PGSC0003DMG400023281
- PGSC0003DMG400026452
- PGSC0003DMG400046719
- PGSC0003DMG402024143

Protein translocation > mitochondrion (36):
- LOC102588018 (mitochondrial import inner membrane translocase subunit TIM8)
- LOC102581379 (mitochondrial import inner membrane translocase subunit Tim13)
- LOC102580146 (outer envelope pore protein 16-3, chloroplastic/mitochondrial)
- LOC102588994 (mitochondrial import receptor subunit TOM20-like)
- LOC102580430 (mitochondrial import inner membrane translocase subunit tim16-like)
- LOC102592953 (mitochondrial import inner membrane translocase subunit TIM10-like)
- LOC102605121 (mitochondrial import receptor subunit TOM20-like)
- LOC102585616 (mitochondrial inner membrane protein OXA1-like)
- PGSC0003DMG401012327
- LOC102595292 (mitochondrial import inner membrane translocase subunit TIM10-like)
- LOC102594658 (mitochondrial import inner membrane translocase subunit TIM14-3-like)
- PGSC0003DMG400008250
- LOC102589314 (mitochondrial import receptor subunit TOM20-like)
- LOC102592956 (mitochondrial outer membrane import complex protein METAXIN)
- PGSC0003DMG400029559
- PGSC0003DMG400025578
- LOC102584893 (mitochondrial import inner membrane translocase subunit TIM14-2)
- LOC102602972 (mitochondrial import inner membrane translocase subunit tim16-like)
- LOC102588769 (mitochondrial import receptor subunit TOM5 homolog)
- LOC102590635 (mitochondrial import receptor subunit TOM6 homolog)
- LOC102588668 (mitochondrial import inner membrane translocase subunit TIM50)
- LOC102600583 (mitochondrial import inner membrane translocase subunit Tim9)
- LOC102577490 (uncharacterized LOC102577490)
- LOC102588759 (mitochondrial import inner membrane translocase subunit TIM22-4-like)
- LOC102588984 (mitochondrial import inner membrane translocase subunit TIM14-1)
- LOC102579885 (sorting and assembly machinery component 50 homolog B-like)
- LOC102589726 (mitochondrial import inner membrane translocase subunit TIM23-1-like)
- LOC102602631 (mitochondrial import receptor subunit TOM9-2-like)
- LOC102605548 (mitochondrial import inner membrane translocase subunit TIM17-2-like)
- PGSC0003DMG400022489
- PGSC0003DMG400019117
- LOC102581029 (mitochondrial import inner membrane translocase subunit TIM23-1-like)
- LOC102589165 (mitochondrial import receptor subunit TOM7-1-like)
- PGSC0003DMG402020176
- PGSC0003DMG400021021
- LOC102600679 (mitochondrial import inner membrane translocase subunit TIM8-like)

Protein translocation > endoplasmic reticulum (33):
LOC102580025, PGSC0003DMG400024126, PGSC0003DMG400017991, LOC102598324, LOC102594494, LOC102596779, LOC102598588, PGSC0003DMG400017476, LOC102596929, LOC102583678, PGSC0003DMG400006994, PGSC0003DMG400019832, PGSC0003DMG400032494, PGSC0003DMG400020871, LOC102596993, LOC102586149, LOC102597552, LOC102604490, LOC102593949, LOC102598603, PGSC0003DMG400002680, LOC102601905, PGSC0003DMG400007339, PGSC0003DMG400024133, LOC102590172,
PGSC0003DMG400002241, LOC102603715, LOC102601603, PGSC0003DMG402009494, LOC102601948, LOC102580277, LOC102595104, LOC102582241

Protein translocation > peroxisome (23):
PGSC0003DMG400024502 PGSC0003DMG400002631 LOC102592792 LOC102606031 PGSC0003DMG400045666 LOC102580244 PGSC0003DMG400020552 LOC102594440 PGSC0003DMG400020658 PGSC0003DMG400007146 LOC102596794 LOC102584712 PGSC0003DMG400015822 LOC102601039 LOC102585393 PGSC0003DMG400009563 LOC102580405 LOC102603981 LOC102585536 PGSC0003DMG400015821 LOC102592664 LOC102598993 LOC102600798

Protein translocation > nucleus (50):
- LOC102577585 (Ran/TC4-like protein)
- LOC102577776 (importin subunit alpha-4)
- LOC102578358 (importin subunit alpha-9)
- LOC102578456 (importin subunit alpha-2-like)
- LOC102578813 (nuclear transport factor 2)
- LOC102580884 (nuclear pore complex protein NUP50A-like)
- LOC102581096 (GTP-binding nuclear protein Ran1B-like)
- LOC102582355 (nuclear pore complex protein NUP35)
- LOC102584682 (importin subunit beta-1-like)
- LOC102585761 (exportin-2)
- LOC102585818 (nuclear transport factor 2)
- LOC102586958 (nuclear transport factor 2-like)
- LOC102587687 (nuclear transport factor 2-like)
- LOC102588379 (protein CPR-5)
- LOC102591106 (nuclear pore complex protein GP210)
- LOC102592059 (importin-5-like)
- LOC102592691 (ran-binding protein 1 homolog a-like)
- LOC102593762 (protein SEH1)
- LOC102594412 (nuclear pore complex protein NUP133)
- LOC102595228 (importin subunit beta-1)
- LOC102595890 (nuclear-pore anchor)
- LOC102596289 (exportin-T)
- LOC102596919 (importin subunit alpha)
- LOC102598416 (nuclear pore complex protein NUP58)
- LOC102598589 (nuclear pore complex protein NUP43)
- LOC102599745 (importin subunit beta-1)
- LOC102600134 (aladin)
- LOC102600266 (ran-binding protein 1 homolog c-like)
- LOC102600448 (ran-binding protein 1 homolog a)
- LOC102601579 (zinc finger CCCH domain-containing protein 16)
- LOC102602221 (nuclear pore complex protein NUP96)
- LOC102602342 (nuclear pore complex protein NUP50A)
- LOC102605051 (importin subunit alpha-2-like)
- LOC102605128 (E3 ubiquitin-protein ligase HOS1)
- LOC102606314 (importin-4)
- PGSC0003DMG400004014
- PGSC0003DMG400006259
- PGSC0003DMG400012034
- PGSC0003DMG400012709
- PGSC0003DMG400023499
- PGSC0003DMG400025630
- PGSC0003DMG400029568
- PGSC0003DMG400029753
- PGSC0003DMG400032173
- PGSC0003DMG401004281
- PGSC0003DMG401030272
- PGSC0003DMG402030272
- PGSC0003DMG404004013
- RANGAP1 (Ran GTPase-activating protein 1)
- RANGAP2 (Ran GTPase-activating protein 2)

Protein translocation > plasmodesmata intercellular trafficking (2):
- LOC102581510 (uncharacterized LOC102581510)
- LOC102599267 (protein SIEL)
